Organism: Helicobacter apodemus. Proteins placed by automatic annotation (unreviewed entries).

Sub-pathway: FMN from riboflavin (ATP route)
Step 1 of 1: riboflavin kinase (EC 2.7.1.26); FAD synthase (EC 2.7.7.2). Genes: LS72_006815 (A0A4U8UDC0)
  riboflavin + ATP = FMN + ADP + H(+) [RHEA:14357]
  FMN + ATP + H(+) = FAD + diphosphate [RHEA:17237]

Pathway: FMN biosynthesis (cofactor biosynthesis) in Helicobacter apodemus.
